A KEGG organism pathway
Organism: Sphingobium cloacae (Prokaryotes > Bacteria > Alphaproteobacteria > Sphingobium)
The steps and any description are KEGG's general ones. This genome's genes are matched to them by orthology.
Only part of this genome's gene assignments is listed here.

Reactions
trans-Cinnamate => cis-3-(3-Carboxyethenyl)-3,5-cyclohexadiene-1,2-diol. trans-Cinnamate + Oxygen + NADH + H+ <=> cis-3-(3-Carboxyethenyl)-3,5-cyclohexadiene-1,2-diol + NAD+ (R06783, EC 1.14.12.19). Catalysed by 3-phenylpropionate/trans-cinnamate dioxygenase ferredoxin reductase component: SCLO_1012290.
trans-3-Hydroxycinnamate => trans-2,3-Dihydroxycinnamate. trans-3-Hydroxycinnamate + Oxygen + NADH + H+ <=> trans-2,3-Dihydroxycinnamate + H2O + NAD+ (R06787, EC 1.14.13.127). Catalysed by 3-(3-hydroxy-phenyl)propionate hydroxylase: opdA (SCLO_3000700), nmoA (SCLO_4000240).
2-Hydroxy-2,4-pentadienoate => 4-Hydroxy-2-oxopentanoate. 2-Hydroxy-2,4-pentadienoate + H2O <=> 4-Hydroxy-2-oxopentanoate (R02601, EC 4.2.1.80). Catalysed by 2-keto-4-pentenoate hydratase: SCLO_1013990.
5-Carboxy-2-pentenoyl-CoA => (3S)-3-Hydroxyadipyl-CoA. 5-Carboxy-2-pentenoyl-CoA + H2O <=> (3S)-3-Hydroxyadipyl-CoA (R06942, EC 4.2.1.17). Catalysed by enoyl-CoA hydratase: SCLO_1012530.
(3S)-3-Hydroxyadipyl-CoA => 3-Oxoadipyl-CoA. (3S)-3-Hydroxyadipyl-CoA + NAD+ <=> 3-Oxoadipyl-CoA + NADH + H+ (R06941, EC 1.1.1.157, 1.1.1.35). Catalysed by 3-hydroxyacyl-CoA dehydrogenase: SCLO_2000770; 3-hydroxybutyryl-CoA dehydrogenase: SCLO_1019870, SCLO_2000770.
3-(3-Hydroxyphenyl)propanoic acid => 3-(2,3-Dihydroxyphenyl)propanoate. 3-(3-Hydroxyphenyl)propanoic acid + Oxygen + NADH + H+ <=> 3-(2,3-Dihydroxyphenyl)propanoate + H2O + NAD+ (R06786, EC 1.14.13.127). Catalysed by 3-(3-hydroxy-phenyl)propionate hydroxylase: opdA, nmoA.
Phenylpropanoate => cis-3-(Carboxy-ethyl)-3,5-cyclo-hexadiene-1,2-diol. Phenylpropanoate + Oxygen + NADH + H+ <=> cis-3-(Carboxy-ethyl)-3,5-cyclo-hexadiene-1,2-diol + NAD+ (R06782, EC 1.14.12.19). Catalysed by 3-phenylpropionate/trans-cinnamate dioxygenase ferredoxin reductase component: SCLO_1012290.
Phenylpyruvate <=> L-Phenylalanine. L-Phenylalanine + 2-Oxoglutarate <=> Phenylpyruvate + L-Glutamate (R00694, EC 2.6.1.1, 2.6.1.9). Catalysed by aspartate aminotransferase: SCLO_1000460, SCLO_1032840; histidinol-phosphate aminotransferase: SCLO_1021370.
D-Phenylalanine => Phenylpyruvate. D-Phenylalanine + H2O + Quinone <=> Phenylpyruvate + Ammonia + Hydroquinone (R01374, EC 1.4.5.1). Catalysed by D-amino-acid dehydrogenase: SCLO_1014250, SCLO_1025530.
Phenylpyruvate => 2-Hydroxyphenylacetate. Phenylpyruvate + Oxygen <=> 2-Hydroxyphenylacetate + CO2 (R01372, EC 1.13.11.27). Catalysed by 4-hydroxyphenylpyruvate dioxygenase: SCLO_1019860.
Phenylacetaldehyde <=> Phenylacetic acid. Phenylacetaldehyde + NAD+ + H2O <=> Phenylacetic acid + NADH + H+ (R02536, EC 1.2.1.39). Catalysed by phenylacetaldehyde dehydrogenase: SCLO_1003060.
D-Phenylalanine <=> Phenylpyruvate. D-Phenylalanine + 2-Oxoglutarate <=> Phenylpyruvate + D-Glutamate (R01582, EC 2.6.1.21). Catalysed by D-alanine transaminase: SCLO_1020100.
L-Phenylalanine => L-Tyrosine. Tetrahydrobiopterin + L-Phenylalanine + Oxygen <=> Dihydrobiopterin + L-Tyrosine + H2O (R01795, EC 1.14.16.1). Catalysed by phenylalanine-4-hydroxylase: SCLO_1019850.

This pathway is Phenylalanine metabolism - Sphingobium cloacae.
KEGG pathway sclo00360
Class: Metabolism > Amino acid metabolism
